Phospholipid metabolism in Blastococcus xanthinilyticus

Class: Lipid metabolism. Proteins placed by automatic annotation (unreviewed entries).

Other members. Genes: BD833_11667 (A0A5S5CNL5), BD833_103337 (A0A5S5CZJ4)
